Homologous recombination - Bradyrhizobium canariense
KEGG pathway bcan03440
Organism: Bradyrhizobium canariense (Prokaryotes > Bacteria > Alphaproteobacteria > Bradyrhizobium)
Genes are placed on KEGG's reference pathway by orthology. The organism may not use every step.
Class: Genetic Information Processing > Replication and repair

Genes
* recJ (BcanWSM471_19225): single-stranded-DNA-specific exonuclease RecJ [K07462; EC 3.1.-.-]
* BcanWSM471_21065: single-stranded DNA-binding protein [K03111]
* recF (BcanWSM471_00020): DNA replication/repair protein RecF [K03629]
* recO (BcanWSM471_22540): DNA repair protein RecO [K03584]
* recR (BcanWSM471_03465): recombination mediator RecR [K06187]
* recA (BcanWSM471_25535): recombinase RecA [K03553]
* polA (BcanWSM471_04840): DNA polymerase I [K02335; EC 2.7.7.7]
* ruvA (BcanWSM471_06530): Holliday junction branch migration protein RuvA [K03550]
* ruvB (BcanWSM471_06540): Holliday junction branch migration DNA helicase RuvB [K03551; EC 5.6.2.4]
* ruvC (BcanWSM471_06525): crossover junction endodeoxyribonuclease RuvC [K01159; EC 3.1.21.10]
* recG (BcanWSM471_20785): ATP-dependent DNA helicase RecG [K03655; EC 5.6.2.4]
* dnaE (BcanWSM471_21705): DNA polymerase III subunit alpha [K02337; EC 2.7.7.7]
* dnaN (BcanWSM471_00010): DNA polymerase III subunit beta [K02338; EC 2.7.7.7]
* BcanWSM471_03455: DNA polymerase III subunit gamma/tau [K02343; EC 2.7.7.7]
* holA (BcanWSM471_01230): DNA polymerase III subunit delta [K02340; EC 2.7.7.7]
* BcanWSM471_20345: DNA polymerase III subunit delta' [K02341; EC 2.7.7.7]
* dnaQ (BcanWSM471_01175): DNA polymerase III subunit epsilon [K02342; EC 2.7.7.7]
* BcanWSM471_04065: 3'-5' exonuclease [K02342; EC 2.7.7.7]
* BcanWSM471_04225: 3'-5' exonuclease [K02342; EC 2.7.7.7]
* BcanWSM471_17825: DNA polymerase III subunit chi [K02339; EC 2.7.7.7]
* BcanWSM471_02100: primosomal protein N' [K04066; EC 5.6.2.4]
